A KEGG organism pathway
Organism: Paraglaciecola psychrophila (Prokaryotes > Bacteria > other Gammaproteobacteria > Paraglaciecola)
Genes are placed on KEGG's reference pathway by orthology. The organism may not use every step.

Reaction sequence 1:
1) 5-Phospho-alpha-D-ribose 1-diphosphate + L-Glutamine => 5-Phosphoribosylamine. 5-Phosphoribosylamine + Diphosphate + L-Glutamate <=> L-Glutamine + 5-Phospho-alpha-D-ribose 1-diphosphate + H2O (R01072, EC 2.4.2.14). Catalysed by amidophosphoribosyltransferase: C427_3331.
2) 5-Phosphoribosylamine => 5'-Phosphoribosylglycinamide. ATP + 5-Phosphoribosylamine + Glycine <=> ADP + Orthophosphate + 5'-Phosphoribosylglycinamide (R04144, EC 6.3.4.13). Catalysed by phosphoribosylamine---glycine ligase: C427_5508.
3) 5'-Phosphoribosylglycinamide => 5'-Phosphoribosyl-N-formylglycinamide. 10-Formyltetrahydrofolate + 5'-Phosphoribosylglycinamide <=> Tetrahydrofolate + 5'-Phosphoribosyl-N-formylglycinamide (R04325, EC 2.1.2.2). Catalysed by phosphoribosylglycinamide formyltransferase 1: C427_2506.
4) 5'-Phosphoribosyl-N-formylglycinamide => 2-(Formamido)-N1-(5'-phosphoribosyl)acetamidine. ATP + 5'-Phosphoribosyl-N-formylglycinamide + L-Glutamine + H2O <=> ADP + Orthophosphate + 2-(Formamido)-N1-(5'-phosphoribosyl)acetamidine + L-Glutamate (R04463, EC 6.3.5.3). Catalysed by phosphoribosylformylglycinamidine synthase: C427_3768.
5) 2-(Formamido)-N1-(5'-phosphoribosyl)acetamidine => Aminoimidazole ribotide. ATP + 2-(Formamido)-N1-(5'-phosphoribosyl)acetamidine <=> ADP + Orthophosphate + Aminoimidazole ribotide (R04208, EC 6.3.3.1). Catalysed by phosphoribosylformylglycinamidine cyclo-ligase: C427_2508.
6) Aminoimidazole ribotide => 5-Carboxyamino-1-(5-phospho-D-ribosyl)imidazole. ATP + Aminoimidazole ribotide + HCO3- <=> ADP + Orthophosphate + 5-Carboxyamino-1-(5-phospho-D-ribosyl)imidazole (R07404, EC 6.3.4.18). Catalysed by 5-(carboxyamino)imidazole ribonucleotide synthase: C427_0156.
7) 5-Carboxyamino-1-(5-phospho-D-ribosyl)imidazole <=> 1-(5-Phospho-D-ribosyl)-5-amino-4-imidazolecarboxylate (R07405, EC 5.4.99.18). Catalysed by 5-(carboxyamino)imidazole ribonucleotide mutase: C427_0157.
8) 1-(5-Phospho-D-ribosyl)-5-amino-4-imidazolecarboxylate <=> 1-(5'-Phosphoribosyl)-5-amino-4-(N-succinocarboxamide)-imidazole. ATP + 1-(5-Phospho-D-ribosyl)-5-amino-4-imidazolecarboxylate + L-Aspartate <=> ADP + Orthophosphate + 1-(5'-Phosphoribosyl)-5-amino-4-(N-succinocarboxamide)-imidazole (R04591, EC 6.3.2.6). Catalysed by phosphoribosylaminoimidazole-succinocarboxamide synthase: C427_2523.
9) 1-(5'-Phosphoribosyl)-5-amino-4-(N-succinocarboxamide)-imidazole <=> 1-(5'-Phosphoribosyl)-5-amino-4-imidazolecarboxamide. 1-(5'-Phosphoribosyl)-5-amino-4-(N-succinocarboxamide)-imidazole <=> Fumarate + 1-(5'-Phosphoribosyl)-5-amino-4-imidazolecarboxamide (R04559, EC 4.3.2.2). Catalysed by adenylosuccinate lyase: C427_1998.
10) 1-(5'-Phosphoribosyl)-5-amino-4-imidazolecarboxamide => 1-(5'-Phosphoribosyl)-5-formamido-4-imidazolecarboxamide. 10-Formyltetrahydrofolate + 1-(5'-Phosphoribosyl)-5-amino-4-imidazolecarboxamide <=> Tetrahydrofolate + 1-(5'-Phosphoribosyl)-5-formamido-4-imidazolecarboxamide (R04560, EC 2.1.2.3). Catalysed by phosphoribosylaminoimidazolecarboxamide formyltransferase / IMP cyclohydrolase: C427_5510.
11) 1-(5'-Phosphoribosyl)-5-formamido-4-imidazolecarboxamide <=> IMP. IMP + H2O <=> 1-(5'-Phosphoribosyl)-5-formamido-4-imidazolecarboxamide (R01127, EC 3.5.4.10). Catalysed by phosphoribosylaminoimidazolecarboxamide formyltransferase / IMP cyclohydrolase: C427_5510.

Reaction sequence 2:
1) IMP => Xanthosine 5'-phosphate. IMP + NAD+ + H2O <=> Xanthosine 5'-phosphate + NADH + H+ (R01130, EC 1.1.1.205). Catalysed by IMP dehydrogenase: C427_3784.
2) Xanthosine 5'-phosphate => GMP. ATP + Xanthosine 5'-phosphate + Ammonia <=> AMP + Diphosphate + GMP (R01230, EC 6.3.5.2). Catalysed by GMP synthase (glutamine-hydrolysing): guaA (C427_3783). Alternatively: ATP + Xanthosine 5'-phosphate + L-Glutamine + H2O <=> AMP + Diphosphate + GMP + L-Glutamate (R01231, EC 6.3.5.2). Catalysed by GMP synthase (glutamine-hydrolysing): guaA.
3) GMP <=> GDP. ATP + GMP <=> ADP + GDP (R00332, EC 2.7.4.8). Catalysed by guanylate kinase: gmk (C427_0325).
4) GDP <=> GTP. ATP + GDP <=> ADP + GTP (R00330, EC 2.7.4.6). Catalysed by nucleoside-diphosphate kinase: ndk (C427_3797).

Reaction sequence 3:
1) IMP => N6-(1,2-Dicarboxyethyl)-AMP. GTP + IMP + L-Aspartate <=> GDP + Orthophosphate + N6-(1,2-Dicarboxyethyl)-AMP (R01135, EC 6.3.4.4). Catalysed by adenylosuccinate synthase: C427_5381.
2) N6-(1,2-Dicarboxyethyl)-AMP => AMP. N6-(1,2-Dicarboxyethyl)-AMP <=> Fumarate + AMP (R01083, EC 4.3.2.2). Catalysed by adenylosuccinate lyase: C427_1998.
3) AMP <=> ADP. ATP + AMP <=> 2 ADP (R00127, EC 2.7.4.3). Catalysed by adenylate kinase: adk (C427_1814).
4) ADP <=> ATP. ATP + NDP <=> ADP + Nucleoside triphosphate (R00331, EC 2.7.4.6). Catalysed by nucleoside-diphosphate kinase: ndk.

Reaction sequence 4:
1) ADP => dADP. dADP + Thioredoxin disulfide + H2O <=> Thioredoxin + ADP (R02017, EC 1.17.4.1). Catalysed by ribonucleoside-diphosphate reductase alpha chain: C427_2525; ribonucleoside-diphosphate reductase beta chain: nrdB (C427_2524).
2) dADP <=> dATP. ATP + dADP <=> ADP + dATP (R01137, EC 2.7.4.6). Catalysed by nucleoside-diphosphate kinase: ndk.
3) New starting compound: GDP => dGDP. dGDP + Thioredoxin disulfide + H2O <=> GDP + Thioredoxin (R02019, EC 1.17.4.1). Catalysed by ribonucleoside-diphosphate reductase alpha chain: C427_2525; ribonucleoside-diphosphate reductase beta chain: nrdB.
4) dGDP <=> dGTP. ATP + dGDP <=> ADP + dGTP (R01857, EC 2.7.4.6). Catalysed by nucleoside-diphosphate kinase: ndk.
5) New starting compound: CDP => dCDP. dCDP + Thioredoxin disulfide + H2O <=> Thioredoxin + CDP (R02024, EC 1.17.4.1). Catalysed by ribonucleoside-diphosphate reductase alpha chain: C427_2525; ribonucleoside-diphosphate reductase beta chain: nrdB.
6) dCDP => dCTP. ATP + dCDP <=> ADP + dCTP (R02326, EC 2.7.4.6). Catalysed by nucleoside-diphosphate kinase: ndk.
7) New starting compound: UDP => dUDP. dUDP + Thioredoxin disulfide + H2O <=> Thioredoxin + UDP (R02018, EC 1.17.4.1). Catalysed by ribonucleoside-diphosphate reductase alpha chain: C427_2525; ribonucleoside-diphosphate reductase beta chain: nrdB.
8) dUDP => dUTP. ATP + dUDP <=> ADP + dUTP (R02331, EC 2.7.4.6). Catalysed by nucleoside-diphosphate kinase: ndk.

Reaction sequence 5:
1) GMP => Guanosine. GMP + H2O <=> Guanosine + Orthophosphate (R01227, EC 3.1.3.-). Catalysed by GMP/IMP 5'-nucleotidase: C427_5472.
2) Guanosine <=> Guanine. Guanosine + Orthophosphate <=> Guanine + alpha-D-Ribose 1-phosphate (R02147, EC 2.4.2.1). Catalysed by purine-nucleoside/S-methyl-5'-thioadenosine phosphorylase / adenosine deaminase: C427_3839; purine/pyrimidine-nucleoside phosphorylase: C427_3528.
3) Guanine => Xanthine. Guanine + H2O <=> Xanthine + Ammonia (R01676, EC 3.5.4.3). Catalysed by guanine deaminase: C427_3039.
4) Xanthine => Urate. Xanthine + NAD+ + H2O <=> Urate + NADH + H+ (R02103, EC 1.17.1.4). Catalysed by xanthine dehydrogenase small subunit: C427_3034; xanthine dehydrogenase large subunit: C427_3035.

Reaction sequence 6 (genes listed for only part of it):
1) AMP => IMP. Reaction R00181. No gene is listed for this step.
2) IMP => Inosine. IMP + H2O <=> Inosine + Orthophosphate (R01126, EC 3.1.3.-). Catalysed by GMP/IMP 5'-nucleotidase: C427_5472.
3) From the substrate of step 1: AMP => Adenosine. Reaction R00183. No gene is listed for this step.
4) Adenosine => Inosine. Adenosine + H2O <=> Inosine + Ammonia (R01560, EC 3.5.4.4). Catalysed by adenosine deaminase: C427_0262, add (C427_2465); purine-nucleoside/S-methyl-5'-thioadenosine phosphorylase / adenosine deaminase: C427_3839.
5) Inosine <=> Hypoxanthine. Inosine + Orthophosphate <=> Hypoxanthine + alpha-D-Ribose 1-phosphate (R01863, EC 2.4.2.1). Catalysed by purine-nucleoside/S-methyl-5'-thioadenosine phosphorylase / adenosine deaminase: C427_3839; purine/pyrimidine-nucleoside phosphorylase: C427_3528.
6) Hypoxanthine => Xanthine. Hypoxanthine + NAD+ + H2O <=> Xanthine + NADH + H+ (R01768, EC 1.17.1.4). Catalysed by xanthine dehydrogenase small subunit: C427_3034; xanthine dehydrogenase large subunit: C427_3035.
7) Xanthine => Urate. Reaction R02103 (C427_3034, C427_3035), as in step 4 of reaction sequence 5.

Reaction sequence 7 (genes listed for only part of it):
1) Xanthine => Urate. Reaction R02103 (C427_3034, C427_3035), as in step 4 of reaction sequence 5.
2) Urate => 5-Hydroxyisourate. Reaction R02106 or R09514. No gene is listed for this step.
3) 5-Hydroxyisourate => 5-Hydroxy-2-oxo-4-ureido-2,5-dihydro-1H-imidazole-5-carboxylate. 5-Hydroxyisourate + H2O <=> 5-Hydroxy-2-oxo-4-ureido-2,5-dihydro-1H-imidazole-5-carboxylate (R06601, EC 3.5.2.17). Catalysed by 5-hydroxyisourate hydrolase: C427_3038.
4) 5-Hydroxy-2-oxo-4-ureido-2,5-dihydro-1H-imidazole-5-carboxylate => (S)-Allantoin. 5-Hydroxy-2-oxo-4-ureido-2,5-dihydro-1H-imidazole-5-carboxylate <=> (S)-Allantoin + CO2 (R06604, EC 4.1.1.97). Catalysed by 2-oxo-4-hydroxy-4-carboxy-5-ureidoimidazoline decarboxylase: C427_3037.
5) (S)-Allantoin <=> Allantoate. (S)-Allantoin + H2O <=> Allantoate (R02425, EC 3.5.2.5). Catalysed by allantoinase: C427_3032.
6) Allantoate <=> Urea. Reaction R02422. No gene is listed for this step.

Further reactions:
- D-Ribose 5-phosphate => 5-Phospho-alpha-D-ribose 1-diphosphate. ATP + D-Ribose 5-phosphate <=> AMP + 5-Phospho-alpha-D-ribose 1-diphosphate (R01049, EC 2.7.6.1). Catalysed by ribose-phosphate pyrophosphokinase: C427_3250.
- 1-(5'-Phosphoribosyl)-5-amino-4-imidazolecarboxamide <=> 5-Amino-4-imidazolecarboxyamide. 1-(5'-Phosphoribosyl)-5-amino-4-imidazolecarboxamide + Diphosphate <=> 5-Amino-4-imidazolecarboxyamide + 5-Phospho-alpha-D-ribose 1-diphosphate (R04378, EC 2.4.2.7). Catalysed by adenine phosphoribosyltransferase: C427_1807.
- AMP => Adenine. AMP + H2O <=> Adenine + D-Ribose 5-phosphate (R00182, EC 3.2.2.4). Catalysed by pyrimidine/purine-5'-nucleotide nucleosidase: C427_1661.
- Adenine => Hypoxanthine. Adenine + H2O <=> Hypoxanthine + Ammonia (R01244, EC 3.5.4.2). Catalysed by adenine deaminase: C427_3025, C427_5031.
- dAMP <=> dADP. ATP + dAMP <=> ADP + dADP (R01547, EC 2.7.4.3). Catalysed by adenylate kinase: adk.
- dAMP <=> Deoxyadenosine. dAMP + H2O <=> Deoxyadenosine + Orthophosphate (R02088, EC 3.1.3.89). Catalysed by 5'-deoxynucleotidase: C427_2818.
- Deoxyadenosine => Deoxyinosine. Deoxyadenosine + H2O <=> Deoxyinosine + Ammonia (R02556, EC 3.5.4.4). Catalysed by adenosine deaminase: C427_0262, add.
- AMP <=> Adenine. AMP + Diphosphate <=> Adenine + 5-Phospho-alpha-D-ribose 1-diphosphate (R00190, EC 2.4.2.7). Catalysed by adenine phosphoribosyltransferase: C427_1807.
- Adenosine <=> Adenine. Adenosine + Orthophosphate <=> Adenine + alpha-D-Ribose 1-phosphate (R01561, EC 2.4.2.1). Catalysed by purine-nucleoside/S-methyl-5'-thioadenosine phosphorylase / adenosine deaminase: C427_3839; purine/pyrimidine-nucleoside phosphorylase: C427_3528.
- Xanthosine <=> Xanthine. Xanthosine + Orthophosphate <=> Xanthine + alpha-D-Ribose 1-phosphate (R02297, EC 2.4.2.1). Catalysed by purine/pyrimidine-nucleoside phosphorylase: C427_3528.
- (S)-Ureidoglycine => (S)-Ureidoglycolate. (S)-Ureidoglycine + H2O <=> (S)-Ureidoglycolate + Ammonia (R05554, EC 3.5.3.26). Catalysed by (S)-ureidoglycine aminohydrolase: C427_4927.
- (S)-Ureidoglycolate <=> Urea + Glyoxylate. (S)-Ureidoglycolate <=> Glyoxylate + Urea (R00776, EC 4.3.2.3). Catalysed by ureidoglycolate lyase: allA (C427_2834).
- Urea => HCO3- + Ammonia. Urea + 2 H2O <=> HCO3- + 2 Ammonia (R13420, EC 3.5.1.5). Catalysed by urease subunit alpha: ureC (C427_5558); urease subunit beta: C427_5557; urease subunit gamma: ureA (C427_5556).
- P1,P4-Bis(5'-adenosyl)tetraphosphate => ADP. P1,P4-Bis(5'-adenosyl)tetraphosphate + H2O <=> 2 ADP (R00125, EC 3.6.1.41). Catalysed by bis(5'-nucleosyl)-tetraphosphatase (symmetrical): apaH (C427_0977).
- ATP => AMP. ATP + H2O <=> AMP + Diphosphate (R00087, EC 3.6.1.9). Catalysed by nucleoside triphosphate diphosphatase: C427_0863.
- ATP => 3',5'-Cyclic AMP. ATP <=> 3',5'-Cyclic AMP + Diphosphate (R00089, EC 4.6.1.1). Catalysed by adenylate cyclase: C427_1849, C427_1997.
- 3',5'-Cyclic AMP => AMP. 3',5'-Cyclic AMP + H2O <=> AMP (R00191, EC 3.1.4.17, 3.1.4.53). Catalysed by 3',5'-cyclic-nucleotide phosphodiesterase: C427_0337; 3',5'-cyclic-AMP phosphodiesterase: C427_0486.
- dGTP => dGMP. dGTP + H2O <=> dGMP + Diphosphate (R01855, EC 3.6.1.-). Catalysed by XTP/dITP diphosphohydrolase: C427_1549.
- dGMP <=> Deoxyguanosine. dGMP + H2O <=> Deoxyguanosine + Orthophosphate (R01968, EC 3.1.3.89). Catalysed by 5'-deoxynucleotidase: C427_2818.
- dGMP <=> dGDP. ATP + dGMP <=> ADP + dGDP (R02090, EC 2.7.4.8). Catalysed by guanylate kinase: gmk.
- N6-Succino-2-amino-2'-deoxyadenylate => dZMP. N6-Succino-2-amino-2'-deoxyadenylate <=> dZMP + Fumarate (R12851, EC 4.3.2.2). Catalysed by adenylosuccinate lyase: C427_1998.
- dZMP => dZDP. dZMP + ATP <=> dZDP + ADP (R12852, EC 2.7.4.8). Catalysed by guanylate kinase: gmk.
- dZDP => dZTP. dZDP + ATP <=> dZTP + ADP (R12853, EC 2.7.4.6). Catalysed by nucleoside-diphosphate kinase: ndk.
- dGTP => Deoxyguanosine. dGTP + H2O <=> Deoxyguanosine + Triphosphate (R01856, EC 3.1.5.1). Catalysed by dGTPase: C427_2817.
- GTP => GMP. GTP + H2O <=> GMP + Diphosphate (R00426, EC 3.6.1.9). Catalysed by nucleoside triphosphate diphosphatase: C427_0863.
- GTP => Guanosine 3'-diphosphate 5'-triphosphate. ATP + GTP <=> AMP + Guanosine 3'-diphosphate 5'-triphosphate (R00429, EC 2.7.6.5). Catalysed by GTP pyrophosphokinase: C427_0862; GTP diphosphokinase / guanosine-3',5'-bis(diphosphate) 3'-diphosphatase: C427_0323.
- Guanosine 3'-diphosphate 5'-triphosphate <=> Guanosine 3',5'-bis(diphosphate). Guanosine 3'-diphosphate 5'-triphosphate + H2O <=> Guanosine 3',5'-bis(diphosphate) + Orthophosphate (R03409, EC 3.6.1.11, 3.6.1.40). Catalysed by exopolyphosphatase / guanosine-5'-triphosphate,3'-diphosphate pyrophosphatase: C427_0162, C427_1518.
- Guanosine 3',5'-bis(diphosphate) <=> GDP. Guanosine 3',5'-bis(diphosphate) + H2O <=> GDP + Diphosphate (R00336, EC 3.1.7.2). Catalysed by GTP diphosphokinase / guanosine-3',5'-bis(diphosphate) 3'-diphosphatase: C427_0323.
- GTP => 3',5'-Cyclic GMP. GTP <=> 3',5'-Cyclic GMP + Diphosphate (R00434, EC 4.6.1.1). Catalysed by adenylate cyclase: C427_1849, C427_1997.
- 3',5'-Cyclic GMP => GMP. 3',5'-Cyclic GMP + H2O <=> GMP (R01234, EC 3.1.4.17). Catalysed by 3',5'-cyclic-nucleotide phosphodiesterase: C427_0337.
- ITP => IDP. ITP + H2O <=> IDP + Orthophosphate (R00719, EC 3.6.1.73). Catalysed by inosine/xanthosine triphosphatase: C427_0560.
- IDP <=> ITP. ATP + IDP <=> ADP + ITP (R00722, EC 2.7.4.6). Catalysed by nucleoside-diphosphate kinase: ndk.
- ITP => IMP. ITP + H2O <=> IMP + Diphosphate (R00720, EC 3.6.1.66). Catalysed by XTP/dITP diphosphohydrolase: C427_1549; nucleoside triphosphate diphosphatase: C427_0863.
- ADP-ribose => D-Ribose 5-phosphate. ADP-ribose + H2O <=> AMP + D-Ribose 5-phosphate (R01054, EC 3.6.1.13, 3.6.1.-). Catalysed by ADP-ribose diphosphatase: C427_0488; ADP compounds hydrolase: C427_5471.
- alpha-D-Ribose 1-phosphate <=> D-Ribose 5-phosphate (R01057, EC 5.4.2.2). Catalysed by phosphoglucomutase: C427_3209.
- XTP => Xanthosine 5'-phosphate. XTP + H2O <=> Xanthosine 5'-phosphate + Diphosphate (R02720, EC 3.6.1.66). Catalysed by XTP/dITP diphosphohydrolase: C427_1549.
- dIDP <=> dITP. ATP + dIDP <=> ADP + dITP (R03530, EC 2.7.4.6). Catalysed by nucleoside-diphosphate kinase: ndk.
- dITP => 2'-Deoxyinosine 5'-phosphate. dITP + H2O <=> 2'-Deoxyinosine 5'-phosphate + Diphosphate (R03531, EC 3.6.1.66). Catalysed by XTP/dITP diphosphohydrolase: C427_1549.
- Sulfate => Adenylyl sulfate. ATP + Sulfate <=> Diphosphate + Adenylyl sulfate (R00529, EC 2.7.7.4). Catalysed by sulfate adenylyltransferase subunit 1: C427_1882; sulfate adenylyltransferase subunit 2: C427_1885.
- Adenylyl sulfate => 3'-Phosphoadenylyl sulfate. ATP + Adenylyl sulfate <=> ADP + 3'-Phosphoadenylyl sulfate (R00509, EC 2.7.1.25). Catalysed by adenylylsulfate kinase: C427_1884.

The pathway described above: Purine metabolism - Paraglaciecola psychrophila
KEGG pathway gps00230
Class: Metabolism > Nucleotide metabolism

Modules complete in this genome:
- De novo purine biosynthesis, PRPP + glutamine => IMP (M00048)
- Adenine ribonucleotide biosynthesis, IMP => ADP,ATP (M00049)
- Guanine ribonucleotide biosynthesis, IMP => GDP,GTP (M00050)
- Deoxyribonucleotide biosynthesis, ADP/GDP/CDP/UDP => dATP/dGTP/dCTP/dUTP (M00053)
- PRPP biosynthesis, ribose-5P => PRPP (M00005)
- Guanine ribonucleotide degradation, GMP => Urate (M00959)
